Isoprenoid biosynthesis in Rubrivivax gelatinosus IL144

Genome GCF_000284255.1 (Betaproteobacteria); 11 of 18 orthologous groups present.

- GlpA, Glycerol-3-phosphate dehydrogenase (COG0578; EC 1.1.5.3): RGE_RS01135 (WP_014426466.1, 525 aa)
- GpsA, Glycerol-3-phosphate dehydrogenase (COG0240; EC 1.1.1.94): RGE_RS20425 (WP_014430376.1, 326 aa)
- Idi, Isopentenyldiphosphate isomerase (COG1443; EC 5.3.3.2): RGE_RS01365 (WP_014426515.1, 284 aa)
- LldD, Isopentenyl-diphosphate delta-isomerase (COG1304; EC 5.3.3.2): RGE_RS17340 (WP_014429751.1, 379 aa), RGE_RS17855 (WP_014429849.1, 384 aa), RGE_RS21415 (WP_014430575.1, 359 aa)
- Dxr, 1-deoxy-D-xylulose 5-phosphate reductoisomerase (COG0743; EC 1.1.1.267): RGE_RS13285 (WP_014428934.1, 394 aa)
- IspA, Geranylgeranyl pyrophosphate synthase (COG0142; EC 2.5.1.10): RGE_RS08195 (WP_014427873.1, 296 aa), RGE_RS16435 (WP_014429572.1, 310 aa), RGE_RS20750 (WP_043784346.1, 313 aa)
- IspD, 2-C-methyl-D-erythritol 4-phosphate cytidylyltransferase (COG1211; EC 2.7.7.60): RGE_RS13085 (WP_014428892.1, 229 aa)
- IspE, 4-diphosphocytidyl-2-C-methyl-D-erythritol 2-phosphate synthase (COG1947; EC 2.7.1.148): RGE_RS04280 (WP_014427085.1, 293 aa)
- IspF, 2-C-methyl-D-erythritol 2,4-cyclodiphosphate synthase (COG0245; EC 4.6.1.12): RGE_RS13080 (WP_014428891.1, 159 aa)
- IspG, 4-hydroxy-3-methylbut-2-enyl diphosphate synthase IspG/GcpE (COG0821; EC 1.17.7.1;EC 1.17.7.3): RGE_RS13405 (WP_014428957.1, 425 aa)
- IspH, 4-Hydroxy-3-methylbut-2-enyl diphosphate reductase IspH (COG0761; EC 1.17.7.4): RGE_RS17230 (WP_014429729.1, 321 aa)
Not found in this genome: DAK1 (COG2376), GldA (COG0371), PksG (COG3425), HMG1 (COG1257), ERG12 (COG1577), ERG8 (COG3890), MVD1 (COG3407)
